Organism: Oropetium thomaeum
Source: MapMan bin assignment (PLAZA 5.0)

Genes assigned to this bin (1):
- Ot_Chr9_g23153

MapMan bin: Protein modification > glycosylation > N-linked glycosylation > complex N-glycan maturation > N-acetylglucosamine transferase (GnT-I)
Identifier: 18.1.1.6.5
Parent bin: Protein modification > glycosylation > N-linked glycosylation > complex N-glycan maturation
